Staphylococcus simulans MR4
===========================

Carbohydrate-active enzymes of this genome, by CAZy family (locus or protein name [GenBank protein]).
Taxonomy ID: 1286
Lineage: cellular organisms; Bacteria; Bacillati; Bacillota; Bacilli; Caryophanales; Staphylococcaceae; Staphylococcus
Glycoside Hydrolases (GH) in 15 proteins; GlycosylTransferases (GT) in 22 proteins; Carbohydrate Esterases (CE) in 2 proteins; Carbohydrate-Binding Modules (CBM) in 5 proteins

GH1
  BI283_09390 [AVO05569.1]
GH2
  BI283_02010 [AVO04195.1]
  BI283_02410 [AVO04267.1]
GH13
  BI283_12240 [AVO06081.1]
GH32
  BI283_07545 [AVO05213.1]
  BI283_04585 [AVO04673.1]
GH33
  BI283_12690 [AVO06163.1]
GH35
  BI283_00650 [AVO03939.1]
GH73
  BI283_09450 [AVO05581.1]
  BI283_00250 [AVO03862.1]
  BI283_05575 [AVO04831.1]
  BI283_03210 [AVO04419.1]
GH170
  BI283_01520 (fragment) [AVO06195.1]
GHnc
  BI283_04315 [AVO04625.1]
GT2
  BI283_08605 [AVO05418.1]
  BI283_12460 [AVO06121.1]
  BI283_11235 [AVO05911.1]
  BI283_01720 [AVO04138.1]
GT4
  BI283_01695 [AVO06196.1]
  BI283_01410 [AVO04080.1]
  BI283_01685 [AVO04132.1]
  BI283_01440 [AVO04086.1]
  BI283_06965 [AVO05100.1]
  BI283_08585 [AVO05415.1]
  BI283_08610 [AVO05419.1]
  BI283_02890 [AVO04357.1]
GT8
  BI283_03715 [AVO04517.1]
GT26
  BI283_11275 [AVO05919.1]
GT28
  BI283_09690 [AVO05625.1]
  BI283_07125 [AVO05130.1]
GT51
  BI283_07010 [AVO05109.1]
  BI283_05025 [AVO04758.1]
  BI283_05765 [AVO04868.1]
GT119
  BI283_09055 [AVO05502.1]
  BI283_02785 [AVO04336.1]
  BI283_04385 [AVO04639.1]
CE9
  BI283_00675 [AVO03944.1]
  BI283_01860 [AVO04166.1]
CBM50
  BI283_10555 [AVO05785.1]
  BI283_06865 [AVO05080.1]
CBM50+CBM50
  BI283_11140 [AVO05894.1]
CBM50+CBM50+CBM50
  BI283_12300 [AVO06092.1]
CBM50+GHnc
  BI283_04320 [AVO04626.1]